AGORA2 Lachnospira pectinoschiza M83: Purine synthesis
Organism: Lachnospira pectinoschiza M83
11 reactions and 9 genes.
Reactions are grouped by the subsystem they have in other AGORA2 strains.

reaction | equation | compartment | EC | gene rule | PMID
adenylsuccinate lyase | N6-(1,2-Dicarboxyethyl)-AMP <-> AMP + Fumarate | cytoplasm | 4.3.2.2 | BLQ66_RS10720 | -
adenylosuccinate lyase | (S)-2-[5-Amino-1-(5-phospho-D-ribosyl)imidazole-4-carboxamido]succinate <-> 5-Amino-1-(5-Phospho-D-ribosyl)imidazole-4-carboxamide + Fumarate | cytoplasm | 4.3.2.2 | BLQ66_RS10720 | -
Phosphoribosylaminoimidazolecarboxamide Formyltransferase | 10-Formyltetrahydrofolate + 5-Amino-1-(5-Phospho-D-ribosyl)imidazole-4-carboxamide <-> 5-Formamido-1-(5-phospho-D-ribosyl)imidazole-4-carboxamide + 5,6,7,8-Tetrahydrofolate | cytoplasm | 2.1.2.3 | BLQ66_RS06810 and BLQ66_RS06810 | -
IMP Cyclohydrolase | H2O + IMP <-> 5-Formamido-1-(5-phospho-D-ribosyl)imidazole-4-carboxamide | cytoplasm | 2.1.2.3, 3.5.4.10 | BLQ66_RS06810 and BLQ66_RS06810 | -
Glutamine Phosphoribosyldiphosphate Amidotransferase | L-glutamine + H2O + 5-Phospho-alpha-D-ribose 1-diphosphate -> L-glutamate + Diphosphate + 5-Phospho-beta-D-ribosylamine | cytoplasm | 2.4.2.14 | BLQ66_RS10715 | -
phosphoribosylglycinamide synthetase | ATP + Glycine + 5-Phospho-beta-D-ribosylamine -> ADP + N1-(5-Phospho-D-ribosyl)glycinamide + H+ + phosphate | cytoplasm | 6.3.4.13 | BLQ66_RS02825 | -
phosphoribosylglycinamide formyltransferase, irreversible | 10-Formyltetrahydrofolate + N1-(5-Phospho-D-ribosyl)glycinamide -> N2-Formyl-N1-(5-phospho-D-ribosyl)glycinamide + H+ + 5,6,7,8-Tetrahydrofolate | cytoplasm | 2.1.2.2 | BLQ66_RS02820 | -
Phosphoribosylformylglycinamidine Synthase | ATP + N2-Formyl-N1-(5-phospho-D-ribosyl)glycinamide + L-glutamine + H2O -> ADP + 2-(Formamido)-N1-(5-phospho-D-ribosyl)acetamidine + L-glutamate + H+ + phosphate | cytoplasm | 6.3.5.3 | BLQ66_RS03005 and unknown gene and BLQ66_RS03005 | -
phosphoribosylaminoimidazole synthase | ATP + 2-(Formamido)-N1-(5-phospho-D-ribosyl)acetamidine -> ADP + 5-amino-1-(5-phospho-D-ribosyl)imidazole + 2 H+ + phosphate | cytoplasm | 6.3.3.1 | BLQ66_RS02815 | -
Phosphoribosylaminoimidazole carboxylase | 5-amino-1-(5-phospho-D-ribosyl)imidazole + ATP + Bicarbonate -> 5-amino-1-(5-phospho-D-ribosyl)imidazole-4-carboxylate + ADP + H+ + phosphate | cytoplasm | 4.1.1.21 | BLQ66_RS02810 and unknown gene | -
phosphoribosylaminoimidazolesuccinocarboxamide synthase | 5-amino-1-(5-phospho-D-ribosyl)imidazole-4-carboxylate + L-aspartate + ATP -> (S)-2-[5-Amino-1-(5-phospho-D-ribosyl)imidazole-4-carboxamido]succinate + ADP + H+ + phosphate | cytoplasm | 6.3.2.6 | BLQ66_RS10710 | -

Genes: BLQ66_RS10720, BLQ66_RS06810, BLQ66_RS02810, BLQ66_RS02820, BLQ66_RS10715, BLQ66_RS02825, BLQ66_RS02815, BLQ66_RS10710, BLQ66_RS03005